Ribosome 50S subunit in Ornithinimicrobium avium AMA3305

Genome GCF_003351765.1 (Actinomycetota); 33 of 33 orthologous groups present.

- RplA, Ribosomal protein L1 (COG0081): DV701_RS16815 (WP_114930029.1, 237 aa)
- RplB, Ribosomal protein L2 (COG0090): DV701_RS16905 (WP_114930061.1, 278 aa)
- RplC, Ribosomal protein L3 (COG0087): DV701_RS16890 (WP_114930055.1, 221 aa)
- RplD, Ribosomal protein L4 (COG0088): DV701_RS16895 (WP_114930057.1, 317 aa)
- RplE, Ribosomal protein L5 (COG0094): DV701_RS16950 (WP_228255094.1, 197 aa)
- RplF, Ribosomal protein L6P/L9E (COG0097): DV701_RS16965 (WP_114930078.1, 179 aa)
- RplI, Ribosomal protein L9 (COG0359): DV701_RS12000 (WP_114928557.1, 148 aa)
- RplJ, Ribosomal protein L10 (COG0244): DV701_RS16840 (WP_114930039.1, 205 aa)
- RplK, Ribosomal protein L11 (COG0080): DV701_RS16810 (WP_114930027.1, 142 aa)
- RplL, Ribosomal protein L7/L12 (COG0222): DV701_RS16845 (WP_114930041.1, 130 aa)
- RplM, Ribosomal protein L13 (COG0102): DV701_RS17080 (WP_114930114.1, 147 aa)
- RplN, Ribosomal protein L14 (COG0093): DV701_RS16940 (WP_114930071.1, 122 aa)
- RplO, Ribosomal protein L15 (COG0200): DV701_RS16985 (WP_114930086.1, 154 aa)
- RplP, Ribosomal protein L16/L10AE (COG0197): DV701_RS16925 (WP_114930067.1, 139 aa)
- RplQ, Ribosomal protein L17 (COG0203): DV701_RS17035 (WP_114930104.1, 212 aa)
- RplR, Ribosomal protein L18 (COG0256): DV701_RS16970 (WP_202863743.1, 121 aa)
- RplS, Ribosomal protein L19 (COG0335): DV701_RS00640 (WP_114926653.1, 133 aa)
- RplT, Ribosomal protein L20 (COG0292): DV701_RS01735 (WP_114926815.1, 128 aa)
- RplU, Ribosomal protein L21 (COG0261): DV701_RS01060 (WP_114926720.1, 104 aa)
- RplV, Ribosomal protein L22 (COG0091): DV701_RS16915 (WP_114930063.1, 122 aa)
- RplW, Ribosomal protein L23 (COG0089): DV701_RS16900 (WP_114930059.1, 100 aa)
- RplX, Ribosomal protein L24 (COG0198): DV701_RS16945 (WP_114930073.1, 114 aa)
- RplY, Ribosomal protein L25 (general stress protein Ctc) (COG1825): DV701_RS15310 (WP_114929529.1, 226 aa)
- RpmA, Ribosomal protein L27 (COG0211): DV701_RS01065 (WP_114926721.1, 90 aa)
- RpmB, Ribosomal protein L28 (COG0227): DV701_RS00470 (WP_084617151.1, 61 aa)
- RpmC, Ribosomal protein L29 (COG0255): DV701_RS16930 (WP_114930069.1, 83 aa)
- RpmD, Ribosomal protein L30/L7E (COG1841): DV701_RS16980 (WP_114930084.1, 60 aa)
- RpmE, Ribosomal protein L31 (COG0254): DV701_RS08340 (WP_114927902.1, 72 aa)
- RpmF, Ribosomal protein L32 (COG0333): DV701_RS00505 (WP_114926628.1, 64 aa)
- RpmG, Ribosomal protein L33 (COG0267): DV701_RS16700 (WP_114929990.1, 56 aa)
- RpmH, Ribosomal protein L34 (COG0230): DV701_RS12180 (WP_114928597.1, 45 aa)
- RpmI, Ribosomal protein L35 (COG0291): DV701_RS01730 (WP_022920816.1, 64 aa)
- RpmJ, Ribosomal protein L36 (COG0257): DV701_RS17010 (WP_006592630.1, 37 aa)
